AGORA2 Klebsiella pneumoniae ERR2221368: Glutathione metabolism
Organism: Klebsiella pneumoniae ERR2221368
8 reactions and 13 genes.
Reactions are grouped by the subsystem they have in other AGORA2 strains.

- L-3-Cyanoalanine + L-glutamate + proton <=> gamma-Glutamyl-beta-cyanoalanine + Water in the cytoplasm. (5-Glutamyl)-peptide:amino-acid 5-glutamyltransferase (EC 2.3.2.2), encoded by ERR2221368.contigs.RAST.CDS.4887 or ERR2221368.contigs.RAST.CDS.2407. MetaNetX MNXR74185.
- L-3-Cyanoalanine + L-glutamate + 2 proton => gamma-Glutamyl-3-aminopropiononitrile + Carbon dioxide + Water in the cytoplasm. (5-Glutamyl)-peptide:amino-acid 5-glutamyltransferase (EC 2.3.2.2), encoded by ERR2221368.contigs.RAST.CDS.4887 or ERR2221368.contigs.RAST.CDS.2407. MetaNetX MNXR79647.
- L-cysteinylglycine + Water => L-cysteine + Glycine in the cytoplasm. Alanyl Aminopeptidase (Cys-Gly) (EC 3.4.11.1, 3.4.11.2, 3.4.11.23, 3.4.13.-, 3.4.13.18), encoded by ERR2221368.contigs.RAST.CDS.4984 or ERR2221368.contigs.RAST.CDS.2732 or ERR2221368.contigs.RAST.CDS.1093 or ERR2221368.contigs.RAST.CDS.3815 or ERR2221368.contigs.RAST.CDS.1894 or ERR2221368.contigs.RAST.CDS.2212 or ERR2221368.contigs.RAST.CDS.649 or ERR2221368.contigs.RAST.CDS.2212. Rhea 28786; KEGG R00899; MetaNetX MNXR95828.
- ATP + L-cysteine + L-glutamate => ADP + gamma-L-Glutamyl-L-cysteine + proton + hydrogenphosphate in the cytoplasm. Gamma-Glutamylcysteine Synthetase (EC 6.3.2.2), encoded by ERR2221368.contigs.RAST.CDS.3415. Rhea 13288; KEGG R00894; MetaNetX MNXR100074.
- ATP + gamma-L-Glutamyl-L-cysteine + Glycine => ADP + Reduced glutathione + proton + hydrogenphosphate in the cytoplasm. Glutathione Synthetase (EC 6.3.2.3), encoded by ERR2221368.contigs.RAST.CDS.2120. Rhea 13560; KEGG R00497; MetaNetX MNXR100450.
- 2 Reduced glutathione + Hydrogen peroxide => Oxidized glutathione + 2 Water in the cytoplasm. Glutathione Peroxidase (EC 1.11.1.9), encoded by ERR2221368.contigs.RAST.CDS.4477. MetaNetX MNXR2828.
- 2 Reduced glutathione + Nicotinamide adenine dinucleotide phosphate <=> Oxidized glutathione + proton + Nicotinamide adenine dinucleotide phosphate - reduced in the cytoplasm. glutathione disulfide reductase (EC 1.8.1.7), encoded by ERR2221368.contigs.RAST.CDS.2466. MetaNetX MNXR2826.
- L-cysteinylglycine + L-glutamate => Reduced glutathione + Water in the cytoplasm. Gamma-glutamyltransferase (EC 2.3.2.2), encoded by ERR2221368.contigs.RAST.CDS.2407 or ERR2221368.contigs.RAST.CDS.4887. MetaNetX MNXR31648.

Genes: ERR2221368.contigs.RAST.CDS.4887, ERR2221368.contigs.RAST.CDS.2407, ERR2221368.contigs.RAST.CDS.4984, ERR2221368.contigs.RAST.CDS.2732, ERR2221368.contigs.RAST.CDS.1093, ERR2221368.contigs.RAST.CDS.3815, ERR2221368.contigs.RAST.CDS.1894, ERR2221368.contigs.RAST.CDS.2212, ERR2221368.contigs.RAST.CDS.649, ERR2221368.contigs.RAST.CDS.3415, ERR2221368.contigs.RAST.CDS.4477, ERR2221368.contigs.RAST.CDS.2466, ERR2221368.contigs.RAST.CDS.2120